Organism: Blastochloris viridis ATCC 19567, genome GCF_001402875.1 (Alphaproteobacteria); 4 of 8 orthologous groups of one pathway present.

- Rpe, Ribulose-5-phosphate 3-epimerase (COG0036; EC 5.1.3.1): BVIR_RS02845 (WP_055036345.1, 225 aa)
  D-ribulose 5-phosphate = D-xylulose 5-phosphate
- RpiA, Ribose 5-phosphate isomerase A (COG0120; EC 5.3.1.6): BVIR_RS03880 (WP_055036515.1, 238 aa)
  aldehydo-D-ribose 5-phosphate = D-ribulose 5-phosphate
- TktA, Transketolase (COG0021; EC 2.2.1.1): BVIR_RS02855 (WP_055036347.1, 672 aa)
  D-sedoheptulose 7-phosphate + D-glyceraldehyde 3-phosphate = aldehydo-D-ribose 5-phosphate + D-xylulose 5-phosphate
- TalB, Transaldolase (COG0176; EC 2.2.1.2): BVIR_RS04545 (WP_055036627.1, 257 aa)
  D-sedoheptulose 7-phosphate + D-glyceraldehyde 3-phosphate = D-erythrose 4-phosphate + beta-D-fructose 6-phosphate
Not found in this genome: Zwf (COG0364), Pgl (COG0363), Gnd (COG0362), RpiB (COG0698)

Pathway or system: Pentose phosphate pathway.
